Protein export - Mugil cephalus (flathead mullet)
KEGG pathway mcep03060
Organism: Mugil cephalus (flathead mullet) (Eukaryotes > Animals > Fishes > other Teleostei)
Derived from the reference map by orthology, which does not show that the pathway is active here.
Class: Genetic Information Processing > Folding, sorting and degradation

The protein export is the active transport of proteins from the cytoplasm to the exterior of the cell, or to the periplasmic compartment in Gram-negative bacteria. The sec dependent pathway is the general protein export system that transports newly synthesized proteins into or across the cell membrane. The translocation channel is formed from a conserved trimeric membrane protein complex, called the Sec61/SecY complex. The twin-arginine translocation (Tat) pathway is another protein transport system that transports folded proteins in bacteria, archaea, and chloroplasts. Many Tat systems comprise three functionally different membrane proteins, TatA, TatB, and TatC, but TatA and TatE seem to have overlapping functions, with TatA having by far the more important role.

Genes
- hspa5 (124996389): endoplasmic reticulum chaperone BiP [K09490; EC 5.6.1.10]
- sec63 (124999219): translocation protein SEC63 homolog isoform X1 [K09540]
- srp9 (124999387): signal recognition particle 9 kDa protein [K03109]
- spcs3 (124999774): signal peptidase complex subunit 3 [K12948; EC 3.4.-.-]
- srp68 (125003804): signal recognition particle subunit SRP68 [K03107]
- get3 (125004181): ATPase GET3 [K01551; EC 7.3.2.7, 7.3.-.-]
- tmem208 (125005288): transmembrane protein 208 [K27164]
- immp1l (125005773): mitochondrial inner membrane protease subunit 1 isoform X1 [K09647; EC 3.4.21.-]
- sec11a (125005856): signal peptidase complex catalytic subunit SEC11A [K13280; EC 3.4.21.89]
- 125006818: protein transport protein SEC61 subunit alpha [K10956]
- sec61a1a (125006890): protein transport protein Sec61 subunit alpha-like 1 [K10956]
- spcs1 (125007335): signal peptidase complex subunit 1 [K12946; EC 3.4.-.-]
- srp72 (125008386): signal recognition particle subunit SRP72 isoform X1 [K03108]
- sgta (125009790): small glutamine-rich tetratricopeptide repeat-containing protein alpha [K16365]
- sec62 (125010412): translocation protein SEC62 [K12275]
- ubl4a (125011630): ubiquitin-like protein 4A [K23388]
- oxa1l (125012051): mitochondrial inner membrane protein OXA1L isoform X1 [K03217]
- srp19 (125012830): signal recognition particle 19 kDa protein [K03105]
- srprb (125013163): signal recognition particle receptor subunit beta [K12272]
- srpra (125013334): signal recognition particle receptor subunit alpha [K13431]
- spcs2 (125013408): signal peptidase complex subunit 2 [K12947; EC 3.4.-.-]
- immp2l (125015228): mitochondrial inner membrane protease subunit 2 isoform X1 [K09648; EC 3.4.21.-]
- sec61b (125016285): protein transport protein Sec61 subunit beta [K09481]
- bag6 (125016527): large proline-rich protein BAG6 isoform X1 [K23390]
- bag6l (125019809): large proline-rich protein BAG6 [K23390]
- get4 (125022229): Golgi to ER traffic protein 4 homolog [K23387]
- srp14 (125023335): signal recognition particle 14 kDa protein [K03104]
- srp54 (125023693): signal recognition particle 54 kDa protein [K03106; EC 3.6.5.4]
